MapMan bin: Coenzyme metabolism > thiamine pyrophosphate biosynthesis > hydroxymethylpyrimidine diphosphate biosynthesis
Species: Daucus carota
Database: MapMan bin assignment (PLAZA 5.0)
Identifier: 7.2.1
Parent bin: Coenzyme metabolism > thiamine pyrophosphate biosynthesis
Child terms with annotated genes: Coenzyme metabolism > thiamine pyrophosphate biosynthesis > hydroxymethylpyrimidine diphosphate biosynthesis > hydroxymethylpyrimidine phosphate synthase (ThiC) (1); Coenzyme metabolism > thiamine pyrophosphate biosynthesis > hydroxymethylpyrimidine diphosphate biosynthesis > bifunctional hydroxymethylpyrimidine kinase and thiamine-phosphate diphosphorylase (Th1) (2); Coenzyme metabolism > thiamine pyrophosphate biosynthesis > hydroxymethylpyrimidine diphosphate biosynthesis > thiamine monophosphate phosphatase (Th2) (1)

Coenzyme metabolism > thiamine pyrophosphate biosynthesis > hydroxymethylpyrimidine diphosphate biosynthesis > hydroxymethylpyrimidine phosphate synthase (ThiC) (1):
DCAR_007390

Coenzyme metabolism > thiamine pyrophosphate biosynthesis > hydroxymethylpyrimidine diphosphate biosynthesis > bifunctional hydroxymethylpyrimidine kinase and thiamine-phosphate diphosphorylase (Th1) (2):
DCAR_006692, DCAR_025347

Coenzyme metabolism > thiamine pyrophosphate biosynthesis > hydroxymethylpyrimidine diphosphate biosynthesis > thiamine monophosphate phosphatase (Th2) (1):
- DCAR_005516
